Organism: Dechloromonas denitrificans G6, genome GCF_020510645.1 (Betaproteobacteria); 5 of 5 orthologous groups of one pathway present.

- GcvP1, Glycine cleavage system protein P (pyridoxal-binding), N-terminal domain (COG0403; EC 1.4.4.2): KI615_RS10280 (WP_226473168.1, 959 aa)
- GcvP2, Glycine cleavage system protein P (pyridoxal-binding), C-terminal domain (COG1003; EC 1.4.4.2): KI615_RS10280 (WP_226473168.1, 959 aa)
- GcvT, Glycine cleavage system protein T (aminomethyltransferase) (COG0404; EC 2.1.2.10): KI615_RS10290 (WP_226473170.1, 363 aa)
- GcvH, Glycine cleavage system protein H (lipoate-binding) (COG0509): KI615_RS10285 (WP_226473169.1, 128 aa), KI615_RS20280 (WP_226471821.1, 144 aa)
- Lpd, Dihydrolipoyl dehydrogenase (COG1249; EC 1.8.1.4): KI615_RS07040 (WP_226472737.1, 474 aa), KI615_RS19730 (WP_226471740.1, 590 aa)

Pathway or system: Glycine cleavage.
